One subsystem of 1891186.3 (emmamglass/ProbioticsAndWomensHealth), a genome-scale metabolic model of Vibrio aphrogenes: 6 reactions and 8 genes.
The model file names no subsystems; reactions are grouped by the subsystem or pathway that their identifiers have in BiGG, VMH, KEGG or MetaCyc, so a group may be only a fragment of its pathway.
The model names genes by KEGG entries, such as bxe:Bxe_A0172. These are probably homologs, not this organism's own genes.

1. 3-aminopropanal:NAD+ oxidoreductase, EC 1.2.1.-, 1.2.1.19, 1.2.1.3
   3-Aminopropanal + H2O + NAD <=> beta-Alanine + NADH + 2 H+  (cytosol)
   Genes: bxe:Bxe_A0172

2. Pantoate:Beta-Alanine Ligase (Amp-Forming), EC 6.3.2.1
   ATP + beta-Alanine + Pantoate => PPi + AMP + 2 H+ + PAN  (cytosol)
   Genes: vfu:vfu_A00889

3. L-Aspartate 1-Carboxy-Lyase (Beta-Alanine-Forming), EC 4.1.1.11, 4.1.1.15
   L-Aspartate + H+ => beta-Alanine + CO2  (cytosol)
   Genes: msq:BKP64_16985

4. 3-Hydroxypropionyl-CoA hydro-lyase, EC 4.2.1.116, 4.2.1.17
   3-Hydroxypropanoyl-CoA <=> H2O + Acrylyl-CoA  (cytosol)
   Genes: vfu:vfu_A02552 or van:VAA_00818 or dex:HWD60_13890

5. Propanoyl-Coa:(Acceptor) 2,3-Oxidoreductase, EC 1.3.99.3
   Acrylyl-CoA + FADH2 => FAD + Propionyl-CoA  (cytosol)
   Genes: boz:DBV39_08730

6. Malonyl-CoA Decarboxylase, EC 4.1.1.9
   H+ + Malonyl-CoA => CO2 + Acetyl-CoA  (cytosol)
   Genes: sme:SMa0151

Subsystem: beta-Alanine metabolism